MapMan bin: Protein homeostasis > protein quality control > smallHsp holdase chaperone activities > class-C-III protein
Species: Musa acuminata
Database: MapMan bin assignment (PLAZA 5.0)
Identifier: 19.1.8.3
Parent bin: Protein homeostasis > protein quality control > smallHsp holdase chaperone activities

Genes assigned to this bin (1):
- Ma08_g24440
